# Chromatin organisation > DNA methylation > cytosine methylation reader activities > methylation reader (MBD1-4/12)

Organism: Capsicum annuum
Source: MapMan bin assignment (PLAZA 5.0)

Genes assigned to this bin (4):
- CAN.G1682.9
- CAN.G106.15
- CAN.G1682.10
- CAN.G1682.15

Identifier: 12.5.4.1
Parent bin: Chromatin organisation > DNA methylation > cytosine methylation reader activities
